Organism: Ophiobolus disseminans. Proteins placed by automatic annotation (unreviewed entries).

Sub-pathway: (R)-pantoate from 3-methyl-2-oxobutanoate
Step 1 of 2: 3-methyl-2-oxobutanoate hydroxymethyltransferase (EC 2.1.2.11). Genes: CC86DRAFT_443522 (A0A6A7ACG4)
  (6R)-5,10-methylene-5,6,7,8-tetrahydrofolate + 3-methyl-2-oxobutanoate + H2O = 2-dehydropantoate + (6S)-5,6,7,8-tetrahydrofolate [RHEA:11824]

Sub-pathway: (R)-pantothenate from (R)-pantoate and beta-alanine
Step 1 of 1: pantoate--beta-alanine ligase (AMP-forming) (EC 6.3.2.1). Genes: CC86DRAFT_189836 (A0A6A7A8D2)
  (R)-pantoate + beta-alanine + ATP = (R)-pantothenate + AMP + diphosphate + H(+) [RHEA:10912]

Pathway: (R)-pantothenate biosynthesis (cofactor biosynthesis) in Ophiobolus disseminans.
